MapMan bin: Protein biosynthesis > ribosome biogenesis > rRNA biosynthesis > rRNA transcription > regulatory protein (NCL)
Species: Beta vulgaris subsp. vulgaris
Database: MapMan bin assignment (MapMan store resource 534)
Identifier: 17.1.1.1.1
Parent bin: Protein biosynthesis > ribosome biogenesis > rRNA biosynthesis > rRNA transcription

Genes assigned to this bin (1):
- bv9_203110_zafm
